(R)-pantothenate biosynthesis in Yoonia maritima

Class: Cofactor biosynthesis. Proteins placed by automatic annotation (unreviewed entries).

Sub-pathway: (R)-pantoate from 3-methyl-2-oxobutanoate
Step 1 of 2: 3-methyl-2-oxobutanoate hydroxymethyltransferase (EC 2.1.2.11). Genes: panB (CLV80_105135, A0A2T0VZ89)
  (6R)-5,10-methylene-5,6,7,8-tetrahydrofolate + 3-methyl-2-oxobutanoate + H2O = 2-dehydropantoate + (6S)-5,6,7,8-tetrahydrofolate [RHEA:11824]

Sub-pathway: (R)-pantothenate from (R)-pantoate and beta-alanine
Step 1 of 1: pantoate--beta-alanine ligase (AMP-forming) (EC 6.3.2.1). Genes: panC (CLV80_105134, A0A2T0VZA7)
  (R)-pantoate + beta-alanine + ATP = (R)-pantothenate + AMP + diphosphate + H(+) [RHEA:10912]
